TRNT1
Organism: Homo sapiens
Evidence: text mining, prediction, high-throughput screens or automatic expansion of pathway diagrams; not curated as such by hand
Identifier: Q96Q11
Protein name: CCA tRNA nucleotidyltransferase 1, mitochondrial

Text-mined or predicted regulation:
CLOCK (Circadian locomoter output cycles protein kaput) induces transcription of TRNT1 [ExTRI; PMID 21236675]
Transcription factors without a cited paper, each regulates transcription of TRNT1: ELF1 [ENCODE-proximal]; GATA3, STAT1 [PAZAR, DoRothEA confidence D]